Pathway: Chloroalkane and chloroalkene degradation - Paracoccus contaminans
KEGG pathway pcon00625
Organism: Paracoccus contaminans (Prokaryotes > Bacteria > Alphaproteobacteria > Paracoccus)
Derived from the reference map by orthology, which does not show that the pathway is active here.
Class: Metabolism > Xenobiotics biodegradation and metabolism

Reactions
Chloroacetaldehyde => Chloroacetic acid. Chloroacetaldehyde + NAD+ + H2O <=> Chloroacetic acid + NADH + H+ (R05286, EC 1.2.1.3). Catalysed by aldehyde dehydrogenase (NAD+): B0A89_04770, B0A89_07585, B0A89_14290.
trans-3-Chloro-2-propene-1-ol => trans-3-Chloroallyl aldehyde. trans-3-Chloro-2-propene-1-ol + NAD+ <=> trans-3-Chloroallyl aldehyde + NADH + H+ (R05233, EC 1.1.1.1). Catalysed by S-(hydroxymethyl)glutathione dehydrogenase / alcohol dehydrogenase: B0A89_05650.
trans-3-Chloroallyl aldehyde => trans-3-Chloroacrylic acid. trans-3-Chloroallyl aldehyde + H2O <=> trans-3-Chloroacrylic acid + 2 H+ (R05237, EC 1.2.1.3). Catalysed by aldehyde dehydrogenase (NAD+): B0A89_04770, B0A89_07585, B0A89_14290.
cis-3-Chloro-2-propene-1-ol => cis-3-Chloroallyl aldehyde. cis-3-Chloro-2-propene-1-ol + NAD+ <=> cis-3-Chloroallyl aldehyde + NADH + H+ (R05234, EC 1.1.1.1). Catalysed by S-(hydroxymethyl)glutathione dehydrogenase / alcohol dehydrogenase: B0A89_05650.
cis-3-Chloroallyl aldehyde => cis-3-Chloroacrylic acid. cis-3-Chloroallyl aldehyde + H2O <=> cis-3-Chloroacrylic acid + 2 H+ (R05238, EC 1.2.1.3). Catalysed by aldehyde dehydrogenase (NAD+): B0A89_04770, B0A89_07585, B0A89_14290.
